PK00254.1 targets (part 1 of 2)
Cannabis sativa, PlantRegMap

Method: promoter scan with the factor's binding motif, no further support

Genes with the motif in their promoter (3300):
PK00005.1, PK00011.1, PK00011.1_2, PK00011.2_3, PK00011.2_5, PK00033.1, PK00049.1, PK00049.1_2, PK00053.1_2, PK00074.1, PK00084.1, PK00084.2, PK00085.1, PK00087.1_3, PK00090.1, PK00096.1_2, PK00098.1_2, PK00098.4_2, PK00116.1_2, PK00118.1, PK00118.1_2, PK00124.1_3, PK00136.1_4, PK00136.4_2, PK00139.1_5,
PK00143.1_5, PK00149.1_3, PK00168.1_3, PK00168.1_4, PK00168.2, PK00168.2_2, PK00181.3, PK00189.1, PK00189.1_3, PK00202.1, PK00206.1_2, PK00207.1_2, PK00216.3, PK00216.3_2, PK00238.2_3, PK00256.3, PK00256.4, PK00257.1, PK00260.1_100, PK00260.1_13, PK00260.1_135, PK00260.1_151, PK00260.1_28, PK00260.1_91, PK00260.1_96,
PK00261.9, PK00275.4, PK00276.1, PK00288.1_2, PK00297.1, PK00299.1_2, PK00300.1_5, PK00305.2, PK00382.1, PK00382.2, PK00386.1, PK00389.1, PK00394.1, PK00394.1_2, PK00404.1_3, PK00424.2, PK00476.1, PK00490.1_20, PK00490.1_4, PK00496.1, PK00509.2, PK00522.1, PK00525.2, PK00539.1, PK00539.1_3,
PK00576.1, PK00611.2, PK00622.1, PK00636.1_3, PK00637.1_3, PK00665.2, PK00670.2, PK00674.1, PK00697.1, PK00720.3, PK00720.3_2, PK00723.1, PK00723.1_2, PK00734.1, PK00735.2_2, PK00735.2_5, PK00735.4, PK00746.1, PK00749.1, PK00754.1, PK00754.2, PK00754.3, PK00768.1, PK00768.1_2, PK00772.1,
PK00776.1, PK00781.2_4, PK00785.1_3, PK00818.1_2, PK00827.1_2, PK00831.5_2, PK00838.1_2, PK00857.1, PK00862.1_2, PK00874.1, PK00876.4, PK00900.1, PK00900.1_2, PK00913.1, PK00919.1, PK00962.1_6, PK00968.1, PK00968.1_3, PK00971.1, PK01023.1, PK01023.14_132, PK01023.14_135, PK01023.14_15, PK01023.14_167, PK01023.14_2,
PK01023.14_40, PK01023.14_50, PK01023.2_4, PK01023.3_4, PK01023.3_5, PK01023.3_6, PK01023.4_3, PK01023.4_7, PK01023.6, PK01028.14, PK01028.17, PK01035.1, PK01044.1, PK01049.1_2, PK01051.1, PK01071.2, PK01094.1, PK01098.1, PK01145.1_2, PK01162.2, PK01170.1, PK01202.1_2, PK01202.1_3, PK01203.1_3, PK01203.1_6,
PK01211.4_2, PK01228.4, PK01228.4_2, PK01229.2, PK01239.1, PK01243.1_2, PK01250.1, PK01255.1_4, PK01269.1_2, PK01269.1_3, PK01271.1, PK01276.1_2, PK01295.1_2, PK01297.1_3, PK01297.2_3, PK01298.5_2, PK01311.1_2, PK01311.1_3, PK01333.1_4, PK01340.2, PK01345.1, PK01348.1, PK01348.1_2, PK01361.1, PK01364.1,
PK01376.1_4, PK01379.1, PK01380.1, PK01381.1_2, PK01382.1, PK01382.1_2, PK01382.1_3, PK01392.1, PK01401.1, PK01408.1, PK01426.1, PK01426.1_2, PK01426.2, PK01426.2_2, PK01427.1_2, PK01427.1_3, PK01427.2_2, PK01427.2_3, PK01427.2_4, PK01433.1, PK01433.1_2, PK01433.2, PK01433.2_2, PK01437.1_2, PK01487.1_127,
PK01487.1_256, PK01487.1_320, PK01487.1_614, PK01492.1_2, PK01501.1, PK01511.1, PK01523.1, PK01524.4_2, PK01549.1, PK01549.1_2, PK01595.1, PK01615.5, PK01616.2_4, PK01616.4, PK01620.1, PK01633.1_6, PK01656.1_2, PK01656.1_3, PK01656.2_2, PK01656.4, PK01665.4, PK01666.1_3, PK01696.1_2, PK01696.2_2, PK01701.1,
PK01705.1, PK01711.6, PK01722.1_3, PK01733.1, PK01733.1_3, PK01733.3, PK01733.3_3, PK01760.1, PK01760.2, PK01765.1_4, PK01776.1_2, PK01781.2, PK01795.10, PK01839.1_3, PK01839.1_4, PK01868.1, PK01874.1_3, PK01876.1, PK01879.1_2, PK01886.5, PK01895.1_4, PK01899.1_2, PK01907.1_5, PK01909.3, PK01912.1,
PK01913.2, PK01927.1_5, PK01927.2_4, PK01927.3, PK01936.2_2, PK01936.2_3, PK01937.1, PK01940.1_2, PK01944.1_2, PK01958.4_2, PK01959.1_2, PK01970.1_28, PK01970.3_15, PK01970.3_16, PK01972.8, PK01974.1_2, PK01985.1_2, PK01985.1_3, PK01994.2, PK01994.2_2, PK02030.1, PK02030.1_2, PK02030.1_3, PK02031.4, PK02032.1,
PK02037.3, PK02039.1_3, PK02039.3_3, PK02039.4, PK02059.1_2, PK02065.1, PK02065.2, PK02091.1, PK02091.1_2, PK02098.1, PK02106.1_2, PK02107.1, PK02123.2, PK02126.1, PK02126.1_2, PK02141.1, PK02149.1, PK02149.2, PK02157.1_3, PK02157.1_6, PK02171.1, PK02172.2_2, PK02189.1, PK02192.3, PK02207.2,
PK02209.1_3, PK02209.2_2, PK02212.2_2, PK02212.3, PK02219.2, PK02226.1_2, PK02233.1_2, PK02262.1_3, PK02278.1_5, PK02282.3, PK02284.2, PK02292.1, PK02293.1_5, PK02293.2_4, PK02293.2_5, PK02296.3, PK02296.3_2, PK02308.1_4, PK02315.1_3, PK02315.1_4, PK02321.1_2, PK02338.5_2, PK02343.1, PK02343.1_2, PK02346.1_3,
PK02354.1, PK02358.1_2, PK02358.2_2, PK02372.1_2, PK02372.2_2, PK02372.4_2, PK02381.1_5, PK02383.2, PK02383.2_2, PK02391.1_2, PK02391.1_5, PK02400.1_4, PK02430.1, PK02430.2, PK02449.1_3, PK02449.1_7, PK02451.1, PK02454.3, PK02477.1_4, PK02496.1_4, PK02496.2_2, PK02501.1, PK02503.1, PK02506.1_3, PK02517.1,
PK02529.1, PK02579.2_2, PK02582.1_3, PK02585.2_2, PK02588.1, PK02596.1, PK02615.1, PK02633.1_3, PK02658.1, PK02667.1_2, PK02667.1_3, PK02667.2_2, PK02667.2_3, PK02667.3, PK02667.3_2, PK02671.1, PK02671.1_2, PK02672.1_3, PK02677.1_165, PK02677.1_51, PK02677.1_99, PK02677.2_125, PK02677.2_196, PK02677.2_199, PK02677.2_44,
PK02677.2_62, PK02677.2_64, PK02681.2, PK02684.1_2, PK02705.1_2, PK02707.1_2, PK02707.1_3, PK02707.1_4, PK02710.1, PK02710.2_4, PK02739.1_2, PK02739.2_2, PK02748.1_4, PK02765.2_2, PK02773.1_3, PK02773.1_4, PK02787.1_6, PK02787.1_7, PK02787.2_3, PK02811.2, PK02817.1_3, PK02822.3, PK02823.1, PK02823.3, PK02838.3,
PK02859.1, PK02868.1_3, PK02887.2, PK02932.1_12, PK02933.1_2, PK02958.1_2, PK02960.1_2, PK02960.1_3, PK02970.1_3, PK02979.1_5, PK02979.3_5, PK02987.2_122, PK02987.2_130, PK02987.2_179, PK02987.2_219, PK02987.2_231, PK02987.2_251, PK02987.2_74, PK02987.4_152, PK02987.4_218, PK02987.4_268, PK02987.4_296, PK02987.4_80, PK02989.1, PK02990.3,
PK02996.1_3, PK03027.1, PK03028.1, PK03053.2, PK03058.1_10, PK03060.1_2, PK03105.1_3, PK03107.3_3, PK03107.3_4, PK03107.6, PK03107.6_2, PK03122.1_2, PK03133.1, PK03137.1_2, PK03147.1, PK03150.1, PK03166.1_2, PK03168.1_3, PK03179.1_2, PK03189.1, PK03191.1, PK03191.1_2, PK03192.1, PK03201.1_2, PK03212.1,
PK03223.1, PK03225.1_2, PK03228.11, PK03228.5_2, PK03228.5_4, PK03242.3_2, PK03255.1, PK03282.1, PK03282.2, PK03292.1, PK03295.1_3, PK03307.3_4, PK03310.1, PK03321.1, PK03321.1_2, PK03321.2, PK03321.2_2, PK03328.4, PK03329.1, PK03339.1, PK03345.1, PK03345.2, PK03358.1_4, PK03364.1_2, PK03364.2_2,
PK03400.3, PK03400.3_2, PK03400.3_3, PK03403.1_4, PK03411.1, PK03421.1, PK03429.2, PK03429.4, PK03429.5, PK03430.1, PK03433.1_2, PK03441.1_3, PK03455.1, PK03457.1, PK03467.1_2, PK03468.3_2, PK03474.1_3, PK03474.1_5, PK03474.1_6, PK03487.1_2, PK03487.2_2, PK03492.1_3, PK03492.2_2, PK03495.1, PK03511.3,
PK03511.6, PK03512.1_3, PK03523.1_2, PK03525.1_2, PK03532.1_2, PK03558.1, PK03558.1_2, PK03559.1_2, PK03562.1, PK03565.3, PK03568.1, PK03568.4_3, PK03569.1_2, PK03582.1_2, PK03593.1, PK03601.1, PK03609.1, PK03609.1_2, PK03609.2, PK03634.1_2, PK03644.1_2, PK03645.2_3, PK03648.2_2, PK03655.3_2, PK03658.1,
PK03659.1, PK03664.1_4, PK03666.2_2, PK03666.3, PK03686.1, PK03687.1_3, PK03687.2, PK03691.1_4, PK03705.1, PK03711.1, PK03715.1_2, PK03729.1_2, PK03744.1, PK03744.3, PK03780.1, PK03795.1, PK03796.2_3, PK03800.1, PK03817.1, PK03827.1_3, PK03848.1, PK03851.4, PK03851.4_2, PK03854.4_2, PK03872.2_2,
PK03938.1, PK03948.1_2, PK03954.1_2, PK03959.1_2, PK03960.1_2, PK03978.1_4, PK03978.1_5, PK03978.1_6, PK03978.2, PK03978.2_2, PK03978.2_3, PK03987.1, PK03987.1_2, PK03987.2, PK04015.1_2, PK04015.1_3, PK04015.1_4, PK04020.1_2, PK04056.1_2, PK04057.1_2, PK04078.1, PK04078.1_4, PK04082.1, PK04091.1_4, PK04100.1_4,
PK04100.2_4, PK04113.1, PK04113.3, PK04115.1, PK04132.1, PK04152.1_3, PK04188.2, PK04189.1_2, PK04189.1_3, PK04193.1, PK04218.1_2, PK04218.2, PK04218.4, PK04218.4_2, PK04223.1, PK04241.3, PK04247.1, PK04247.1_2, PK04248.2, PK04256.1_3, PK04256.1_4, PK04256.2_2, PK04271.1, PK04272.1_5, PK04277.1_2,
PK04280.1_2, PK04280.1_3, PK04285.1, PK04285.1_4, PK04300.1_3, PK04305.1, PK04308.1, PK04314.1_2, PK04314.1_4, PK04314.2_2, PK04314.2_4, PK04316.1, PK04316.1_2, PK04317.1, PK04317.1_2, PK04343.1, PK04352.1_3, PK04354.1, PK04354.1_2, PK04358.1, PK04358.1_2, PK04362.1_2, PK04380.1_2, PK04380.1_3, PK04380.1_4,
PK04381.1, PK04381.2, PK04381.2_4, PK04395.3_2, PK04410.1_2, PK04430.1_4, PK04432.1, PK04437.1_13, PK04437.1_17, PK04445.2, PK04450.1_3, PK04455.1_3, PK04462.1, PK04498.1, PK04513.1_5, PK04513.2_4, PK04528.1, PK04531.1_6, PK04562.1, PK04562.1_2, PK04568.1_3, PK04571.1_3, PK04579.1_3, PK04581.1_2, PK04581.1_3,
PK04588.1_2, PK04590.1, PK04591.1, PK04594.1, PK04594.2, PK04595.1_3, PK04595.1_5, PK04602.1_3, PK04625.1, PK04639.3, PK04639.3_2, PK04689.1, PK04703.1_2, PK04754.1_2, PK04767.1, PK04783.1, PK04810.1_3, PK04817.1, PK04829.1, PK04829.2, PK04857.1, PK04859.2_2, PK04880.1, PK04882.1, PK04910.1_5,
PK04910.3_2, PK04919.2, PK04919.2_2, PK04964.1, PK04964.2, PK04964.2_2, PK04964.3, PK04979.1, PK04982.1_5, PK04982.3_2, PK04985.1_2, PK04991.1, PK05023.1_3, PK05033.1, PK05034.1, PK05048.1, PK05060.1, PK05062.1, PK05101.1, PK05103.3, PK05103.4, PK05109.1_6, PK05126.1_2, PK05163.1_2, PK05170.1_3,
PK05176.1_2, PK05194.1_2, PK05197.2, PK05215.1, PK05215.1_2, PK05226.1_2, PK05230.2, PK05232.1_2, PK05240.1, PK05241.1_2, PK05245.1_2, PK05251.1_6, PK05266.2, PK05267.1_2, PK05267.1_4, PK05268.1_5, PK05278.1_2, PK05283.1_2, PK05290.1, PK05294.2_3, PK05322.1, PK05336.2, PK05342.1, PK05342.1_3, PK05343.1,
PK05367.1, PK05367.1_2, PK05381.1_4, PK05385.4_2, PK05443.1, PK05454.2_2, PK05459.1_2, PK05472.1_4, PK05476.2_3, PK05512.1_2, PK05512.1_3, PK05520.1_2, PK05546.1_2, PK05561.1, PK05581.1, PK05616.1_2, PK05627.1, PK05629.1, PK05652.2, PK05652.3_2, PK05655.1_2, PK05677.2, PK05678.1_2, PK05683.1_3, PK05686.1,
PK05693.1, PK05709.1, PK05709.1_2, PK05755.1, PK05792.1, PK05805.1, PK05840.1, PK05841.1_2, PK05841.2, PK05853.1, PK05853.1_3, PK05864.1, PK05864.2, PK05866.3, PK05876.1, PK05885.1_2, PK05912.1_4, PK05914.1, PK05916.1_2, PK05917.2, PK05917.4, PK05924.1_4, PK05937.1_6, PK05952.2, PK05962.1,
PK05962.1_2, PK05965.1, PK05989.1_2, PK05995.1, PK05997.2, PK06010.1_3, PK06011.1_2, PK06049.1_3, PK06061.1, PK06064.1, PK06071.1, PK06083.1, PK06083.1_2, PK06086.1_2, PK06092.1_2, PK06102.1_2, PK06104.1, PK06108.1_2, PK06124.1, PK06151.1_2, PK06179.1_2, PK06191.1, PK06194.1, PK06213.1_2, PK06213.1_3,
PK06220.1, PK06224.1, PK06229.1, PK06230.1_2, PK06232.1, PK06232.2_3, PK06232.6, PK06239.1, PK06248.1_5, PK06256.1, PK06267.1, PK06270.2, PK06273.1, PK06275.1, PK06275.1_2, PK06275.3, PK06275.3_2, PK06301.1_2, PK06301.1_3, PK06332.1, PK06341.1, PK06342.1_2, PK06342.1_3, PK06342.3, PK06345.1_2,
PK06351.2, PK06355.1_2, PK06367.1, PK06367.1_2, PK06369.1, PK06387.1_4, PK06391.1_4, PK06423.1, PK06433.1, PK06435.2, PK06448.1, PK06457.1, PK06457.1_2, PK06474.1, PK06478.1_2, PK06486.1_3, PK06490.1_2, PK06490.3_2, PK06490.7, PK06490.7_2, PK06490.8, PK06490.9, PK06495.1, PK06511.4, PK06515.3_3,
PK06518.1_2, PK06531.1_2, PK06533.1, PK06536.1_4, PK06568.1_5, PK06568.1_7, PK06568.2_2, PK06568.2_4, PK06569.1, PK06569.1_3, PK06585.1_2, PK06606.1, PK06609.1, PK06614.1_2, PK06614.4_142, PK06614.4_143, PK06614.4_165, PK06629.1, PK06629.2, PK06640.1_2, PK06640.1_3, PK06648.1_3, PK06671.1_2, PK06680.1, PK06681.3,
PK06692.5, PK06692.5_3, PK06693.1_3, PK06693.3, PK06701.2_2, PK06702.1, PK06702.2, PK06712.1, PK06712.2_2, PK06713.1, PK06716.3, PK06726.1_2, PK06731.1, PK06736.1_2, PK06744.1, PK06750.1_2, PK06750.2_2, PK06752.3_3, PK06769.1, PK06773.1, PK06791.1_3, PK06799.1_2, PK06809.1, PK06812.1_2, PK06812.1_3,
PK06828.1, PK06835.1_3, PK06835.2, PK06865.1, PK06865.2, PK06904.2_2, PK06908.1_2, PK06911.1, PK06911.1_2, PK06918.1, PK06924.3, PK06934.1_3, PK06934.2_3, PK06950.1, PK06950.1_2, PK06953.1, PK06957.2, PK06959.1, PK06970.1, PK06970.1_2, PK06983.1, PK06986.2, PK06987.1, PK06998.1_2, PK06999.1_3,
PK06999.2_3, PK07009.1, PK07009.1_2, PK07012.1_5, PK07016.1, PK07016.1_3, PK07023.2_2, PK07025.2_4, PK07027.1, PK07027.2, PK07029.1, PK07038.1, PK07038.1_2, PK07038.2, PK07039.1, PK07043.1, PK07056.1, PK07110.1, PK07112.1_2, PK07115.1, PK07117.1, PK07125.1_3, PK07128.1_2, PK07128.1_3, PK07128.1_5,
PK07138.2, PK07184.1, PK07189.1_12, PK07210.2, PK07223.3, PK07223.3_2, PK07239.1, PK07239.1_2, PK07240.1_2, PK07275.1_3, PK07277.2, PK07286.1, PK07286.2, PK07289.2, PK07293.1, PK07293.2, PK07301.3, PK07308.1, PK07308.1_2, PK07315.1_2, PK07317.2_2, PK07322.1, PK07328.1, PK07328.1_2, PK07331.1,
PK07350.1, PK07350.1_19, PK07350.1_7, PK07353.2_2, PK07361.1_2, PK07381.2, PK07402.1_2, PK07404.2, PK07412.1_2, PK07422.1_3, PK07423.1, PK07423.1_2, PK07425.1, PK07431.1, PK07449.1_2, PK07458.1, PK07458.1_2, PK07469.1, PK07473.1, PK07483.1, PK07486.1, PK07486.1_2, PK07497.2, PK07498.1, PK07519.1,
PK07519.1_2, PK07532.1_3, PK07532.1_4, PK07543.1_2, PK07560.1_2, PK07570.1_2, PK07575.1, PK07581.2, PK07601.1_2, PK07601.1_3, PK07620.1, PK07644.2, PK07648.1, PK07649.1, PK07649.1_2, PK07667.1, PK07674.1_2, PK07681.1, PK07681.1_2, PK07706.2_2, PK07719.1, PK07719.1_2, PK07722.1_2, PK07725.1_2, PK07737.1,
PK07737.1_2, PK07754.1_2, PK07754.1_3, PK07754.2, PK07754.2_2, PK07755.1, PK07764.1_2, PK07767.1_4, PK07767.2_3, PK07794.1, PK07819.1, PK07843.2, PK07845.2, PK07856.1_2, PK07871.1, PK07873.1, PK07880.1, PK07883.1_4, PK07889.1, PK07889.1_2, PK07892.1, PK07894.1_2, PK07894.1_3, PK07894.1_5, PK07904.1,
PK07923.1, PK07948.1, PK07948.1_2, PK07973.2, PK07988.1_2, PK07988.2, PK08010.1, PK08016.2, PK08016.2_2, PK08024.1_2, PK08039.1_2, PK08039.1_3, PK08039.1_4, PK08072.1, PK08078.1_2, PK08081.1_2, PK08083.1_3, PK08083.2_2, PK08087.1, PK08130.1_4, PK08130.2_4, PK08140.1_2, PK08146.1, PK08183.1_3, PK08199.1,
PK08199.1_2, PK08199.2, PK08199.2_2, PK08203.1_3, PK08264.1, PK08264.1_2, PK08267.1, PK08270.1, PK08290.1_5, PK08290.2_2, PK08299.1_2, PK08299.2_2, PK08299.3_2, PK08310.1, PK08310.1_2, PK08319.1, PK08320.1_2, PK08321.1_2, PK08342.1_2, PK08343.1_4, PK08355.1, PK08400.1_2, PK08400.1_7, PK08412.1_2, PK08412.1_3,
PK08431.1, PK08434.1, PK08434.2, PK08441.1, PK08445.1_2, PK08453.1_2, PK08456.2, PK08456.3, PK08466.2_2, PK08471.1, PK08494.1, PK08498.1_2, PK08522.1_3, PK08537.1, PK08537.2, PK08561.1, PK08570.1, PK08572.1, PK08573.1_4, PK08573.1_6, PK08573.2, PK08573.2_2, PK08575.1_2, PK08587.1, PK08587.1_2,
PK08612.1_3, PK08614.1, PK08636.1, PK08641.2, PK08648.1, PK08654.1_4, PK08662.1_5, PK08670.1, PK08674.1_2, PK08680.1, PK08691.1_30, PK08701.1, PK08710.1, PK08737.1_2, PK08775.1_2, PK08777.1, PK08781.1_5, PK08781.2_2, PK08783.1, PK08783.2, PK08784.1, PK08784.1_2, PK08801.1_2, PK08801.1_3, PK08801.1_4,
PK08817.1, PK08823.3_2, PK08830.3, PK08831.1_2, PK08861.1, PK08865.1_3, PK08908.1, PK08908.2_2, PK08942.1_5, PK08955.1_2, PK08977.1, PK08994.1, PK08996.1, PK08996.2, PK09001.1_5, PK09001.2_3, PK09014.1, PK09026.1, PK09032.1_2, PK09035.1, PK09035.1_3, PK09051.2, PK09070.1, PK09074.1, PK09077.1,
PK09086.1, PK09089.1_3, PK09117.1, PK09121.1_4, PK09133.1_2, PK09165.1_2, PK09175.1, PK09188.1, PK09188.1_2, PK09189.4, PK09194.1, PK09194.1_2, PK09199.1, PK09214.1_2, PK09214.1_3, PK09255.1_2, PK09258.1, PK09274.1, PK09302.1, PK09306.1_15, PK09306.1_3, PK09309.1_2, PK09323.1, PK09323.2, PK09334.3,
PK09337.1_2, PK09337.2_2, PK09359.1_2, PK09373.1, PK09390.1_2, PK09390.2_2, PK09391.1, PK09401.1, PK09420.1, PK09427.1_3, PK09427.1_4, PK09427.2_3, PK09427.2_4, PK09434.1_3, PK09444.1, PK09444.1_2, PK09445.1, PK09457.2, PK09466.1_3, PK09476.1, PK09494.1, PK09494.1_2, PK09495.1_3, PK09505.1_2, PK09507.1,
PK09510.1, PK09536.1, PK09537.1, PK09537.1_2, PK09537.2, PK09537.2_2, PK09564.1, PK09566.1, PK09573.1, PK09573.1_2, PK09573.1_3, PK09573.2, PK09585.1_5, PK09595.1_2, PK09633.1_4, PK09639.4, PK09655.1_3, PK09698.1, PK09699.1, PK09699.1_2, PK09703.1_2, PK09709.2, PK09724.1_5, PK09728.1, PK09733.1_2,
PK09733.1_3, PK09738.1, PK09740.1, PK09740.1_3, PK09740.1_4, PK09744.1_2, PK09744.1_3, PK09744.1_4, PK09747.1, PK09780.1, PK09793.1_2, PK09814.1_2, PK09819.1_2, PK09823.1_2, PK09824.1, PK09826.1, PK09827.1, PK09827.1_2, PK09829.1_2, PK09844.3, PK09844.3_2, PK09846.1_3, PK09851.3, PK09861.1_2, PK09884.1,
PK09887.1_2, PK09887.1_3, PK09888.1_4, PK09888.1_5, PK09907.1, PK09917.1, PK09917.1_2, PK09920.4_2, PK09920.5, PK09925.1_2, PK09929.1, PK09939.1_2, PK09946.1, PK09948.1_2, PK09975.1_2, PK09976.1, PK09976.1_2, PK10004.1_3, PK10006.1_2, PK10008.1, PK10015.1_3, PK10017.1_2, PK10061.1_6, PK10061.1_8, PK10062.1,
PK10069.1, PK10070.2, PK10083.1_2, PK10083.2_2, PK10083.3_2, PK10094.3, PK10097.1_2, PK10103.1, PK10103.2, PK10110.1, PK10110.2, PK10120.1, PK10134.1, PK10145.2, PK10158.3, PK10158.3_2, PK10161.1, PK10171.6, PK10172.1, PK10172.2, PK10192.1_4, PK10192.2, PK10205.1, PK10205.1_2, PK10211.1,
PK10223.1_2, PK10223.2_2, PK10224.1, PK10232.1_2, PK10239.1_4, PK10239.2_2, PK10264.1_2, PK10278.1, PK10281.1, PK10297.1_2, PK10323.1_2, PK10325.1, PK10332.1, PK10335.2_2, PK10346.3, PK10359.1_4, PK10363.1_2, PK10363.1_3, PK10363.1_4, PK10363.2, PK10363.2_2, PK10363.2_3, PK10377.1_2, PK10377.1_3, PK10377.2_3,
PK10377.2_4, PK10379.1, PK10431.1, PK10431.2, PK10431.2_2, PK10432.1_5, PK10434.1, PK10446.1, PK10454.1, PK10454.1_2, PK10468.1_2, PK10477.1, PK10477.2, PK10494.1, PK10502.1, PK10515.1_3, PK10562.1, PK10562.1_2, PK10562.2, PK10571.1, PK10574.1_4, PK10574.1_7, PK10608.1_3, PK10608.1_4, PK10620.8,
PK10620.8_3, PK10653.1, PK10660.1, PK10661.1, PK10661.1_2, PK10667.1, PK10667.1_2, PK10678.1_2, PK10685.1_3, PK10710.3, PK10712.1, PK10712.3, PK10712.5, PK10712.7, PK10718.1_2, PK10720.1_3, PK10720.2_3, PK10737.1_2, PK10737.2_2, PK10756.1, PK10765.1, PK10769.1_2, PK10774.1, PK10789.1, PK10791.1,
PK10791.1_4, PK10791.2, PK10791.2_2, PK10795.1, PK10803.1, PK10812.1, PK10828.1, PK10832.2, PK10836.16_3, PK10836.16_5, PK10867.1_3, PK10883.1_2, PK10891.1, PK10899.1, PK10900.3, PK10900.4, PK10905.1_2, PK10916.1, PK10916.1_2, PK10916.2, PK10916.2_2, PK10923.1, PK10929.2, PK10929.2_2, PK10935.1_3,
PK10935.4_3, PK10935.4_5, PK10948.1_3, PK10959.1_2, PK10983.1_3, PK10983.2_4, PK10983.4_12, PK10983.5, PK10983.5_21, PK10983.5_24, PK10983.5_29, PK10983.5_40, PK10994.1_3, PK11011.1, PK11013.1_5, PK11013.1_9, PK11013.2_5, PK11013.2_9, PK11014.1_4, PK11016.1_2, PK11018.1_14, PK11018.1_43, PK11018.3_9, PK11027.1_2, PK11032.1,
PK11034.1, PK11037.1, PK11037.1_2, PK11066.2, PK11066.2_2, PK11066.3, PK11066.3_3, PK11066.6, PK11066.6_2, PK11075.1, PK11079.1, PK11141.1, PK11141.1_2, PK11170.1, PK11173.1, PK11183.1_4, PK11194.1, PK11195.2, PK11202.1, PK11204.1_2, PK11222.1, PK11222.1_2, PK11228.2, PK11238.1, PK11238.1_2,
PK11238.2, PK11251.2, PK11254.1, PK11254.1_2, PK11255.1, PK11262.2, PK11264.1, PK11274.1_3, PK11322.1_2, PK11324.2_3, PK11339.1, PK11381.1_7, PK11389.1, PK11395.1, PK11409.1, PK11413.1, PK11414.1_3, PK11426.1, PK11430.1, PK11438.1, PK11444.1_3, PK11444.2_3, PK11450.1, PK11450.1_2, PK11463.1_2,
PK11465.1, PK11478.1_3, PK11483.1_3, PK11491.1_3, PK11500.1_3, PK11511.1, PK11513.1_2, PK11514.1, PK11514.2, PK11517.1_2, PK11517.1_4, PK11526.2_2, PK11546.1, PK11546.2, PK11556.1, PK11571.1, PK11573.1, PK11582.1, PK11584.1, PK11590.1_3, PK11590.3, PK11604.1, PK11626.1, PK11637.1_2, PK11637.1_3,
PK11651.1_2, PK11666.1, PK11738.1, PK11745.1_5, PK11745.1_6, PK11752.1, PK11763.1_2, PK11764.1_2, PK11776.1_2, PK11786.1, PK11795.1, PK11814.1, PK11829.1, PK11843.6_2, PK11845.1_2, PK11845.1_3, PK11845.2_2, PK11845.2_3, PK11845.6_3, PK11849.1, PK11874.1, PK11887.1, PK11903.1, PK11905.1_2, PK11916.1,
PK11930.1_2, PK11942.1_2, PK11951.1_3, PK11961.1, PK11965.1_3, PK11965.2_3, PK11972.1_3, PK11979.1, PK11980.1_21, PK11984.2, PK11987.1, PK11991.1, PK11991.2, PK12003.1_3, PK12008.1, PK12008.1_2, PK12011.4, PK12011.4_2, PK12011.5, PK12011.5_2, PK12044.1, PK12053.1_2, PK12070.1, PK12071.1, PK12071.1_2,
PK12071.1_3, PK12092.1_4, PK12109.1, PK12112.1_2, PK12112.5, PK12112.5_2, PK12114.1_2, PK12114.3, PK12132.10, PK12132.10_2, PK12132.13, PK12167.1, PK12169.1_2, PK12172.1, PK12172.1_2, PK12177.1, PK12177.1_2, PK12183.2, PK12193.1, PK12207.1_2, PK12212.1_2, PK12212.1_4, PK12220.2, PK12220.2_2, PK12220.3,
PK12220.3_2, PK12245.1_3, PK12252.1, PK12257.2, PK12267.1, PK12274.1_2, PK12274.1_3, PK12281.1, PK12294.1_2, PK12307.1, PK12314.1_2, PK12326.7, PK12328.1, PK12339.1, PK12339.1_2, PK12339.2, PK12339.2_2, PK12341.1, PK12361.1_4, PK12365.1, PK12378.1_2, PK12389.1_3, PK12389.2_3, PK12415.1, PK12424.1,
PK12427.1_6, PK12439.1_2, PK12440.1, PK12449.1, PK12462.1, PK12462.1_2, PK12462.2, PK12466.1, PK12471.1_2, PK12477.1_4, PK12479.1, PK12497.1, PK12504.1_4, PK12509.1, PK12511.1, PK12517.1, PK12517.1_3, PK12520.1_4, PK12520.2, PK12520.2_2, PK12528.1, PK12528.1_2, PK12528.1_3, PK12547.1, PK12557.1_2
